# Sme2.5_03027.1_g00003.1 targets (part 2 of 2)

Organism: Solanum melongena
Source: PlantRegMap
Method: promoter scan with the factor's binding motif, no further support

Genes with the motif in their promoter, continued:
Sme2.5_07544.1_g00003.1, Sme2.5_07544.1_g00004.1, Sme2.5_07544.1_g00005.1, Sme2.5_07547.1_g00002.1, Sme2.5_07552.1_g00003.1, Sme2.5_07552.1_g00004.1, Sme2.5_07568.1_g00002.1, Sme2.5_07586.1_g00001.1, Sme2.5_07593.1_g00001.1, Sme2.5_07594.1_g00001.1, Sme2.5_07636.1_g00002.1, Sme2.5_07640.1_g00003.1, Sme2.5_07679.1_g00005.1, Sme2.5_07679.1_g00006.1, Sme2.5_07682.1_g00004.1, Sme2.5_07688.1_g00002.1, Sme2.5_07695.1_g00006.1, Sme2.5_07727.1_g00002.1, Sme2.5_07760.1_g00003.1, Sme2.5_07807.1_g00003.1, Sme2.5_07810.1_g00003.1, Sme2.5_07823.1_g00001.1, Sme2.5_07832.1_g00001.1, Sme2.5_07854.1_g00003.1, Sme2.5_07874.1_g00001.1,
Sme2.5_07882.1_g00001.1, Sme2.5_07902.1_g00001.1, Sme2.5_07903.1_g00001.1, Sme2.5_07928.1_g00001.1, Sme2.5_07935.1_g00001.1, Sme2.5_08005.1_g00001.1, Sme2.5_08006.1_g00002.1, Sme2.5_08036.1_g00003.1, Sme2.5_08037.1_g00001.1, Sme2.5_08094.1_g00002.1, Sme2.5_08105.1_g00003.1, Sme2.5_08109.1_g00003.1, Sme2.5_08135.1_g00003.1, Sme2.5_08137.1_g00001.1, Sme2.5_08148.1_g00001.1, Sme2.5_08156.1_g00001.1, Sme2.5_08166.1_g00003.1, Sme2.5_08194.1_g00001.1, Sme2.5_08202.1_g00002.1, Sme2.5_08237.1_g00001.1, Sme2.5_08239.1_g00003.1, Sme2.5_08272.1_g00001.1, Sme2.5_08379.1_g00002.1, Sme2.5_08393.1_g00002.1, Sme2.5_08409.1_g00001.1,
Sme2.5_08437.1_g00003.1, Sme2.5_08487.1_g00001.1, Sme2.5_08489.1_g00003.1, Sme2.5_08493.1_g00001.1, Sme2.5_08519.1_g00004.1, Sme2.5_08519.1_g00005.1, Sme2.5_08537.1_g00002.1, Sme2.5_08545.1_g00003.1, Sme2.5_08563.1_g00002.1, Sme2.5_08577.1_g00001.1, Sme2.5_08587.1_g00002.1, Sme2.5_08608.1_g00003.1, Sme2.5_08612.1_g00004.1, Sme2.5_08621.1_g00001.1, Sme2.5_08624.1_g00004.1, Sme2.5_08676.1_g00001.1, Sme2.5_08695.1_g00003.1, Sme2.5_08699.1_g00003.1, Sme2.5_08711.1_g00001.1, Sme2.5_08759.1_g00005.1, Sme2.5_08773.1_g00004.1, Sme2.5_08774.1_g00002.1, Sme2.5_08780.1_g00003.1, Sme2.5_08798.1_g00004.1, Sme2.5_08798.1_g00005.1,
Sme2.5_08835.1_g00001.1, Sme2.5_08885.1_g00001.1, Sme2.5_08888.1_g00003.1, Sme2.5_08909.1_g00001.1, Sme2.5_08967.1_g00004.1, Sme2.5_08969.1_g00002.1, Sme2.5_08987.1_g00002.1, Sme2.5_09065.1_g00001.1, Sme2.5_09114.1_g00001.1, Sme2.5_09160.1_g00003.1, Sme2.5_09162.1_g00001.1, Sme2.5_09177.1_g00003.1, Sme2.5_09193.1_g00001.1, Sme2.5_09228.1_g00002.1, Sme2.5_09232.1_g00001.1, Sme2.5_09241.1_g00001.1, Sme2.5_09257.1_g00002.1, Sme2.5_09262.1_g00001.1, Sme2.5_09262.1_g00002.1, Sme2.5_09268.1_g00003.1, Sme2.5_09270.1_g00002.1, Sme2.5_09315.1_g00002.1, Sme2.5_09339.1_g00001.1, Sme2.5_09372.1_g00002.1, Sme2.5_09439.1_g00001.1,
Sme2.5_09444.1_g00001.1, Sme2.5_09457.1_g00001.1, Sme2.5_09458.1_g00002.1, Sme2.5_09475.1_g00004.1, Sme2.5_09531.1_g00001.1, Sme2.5_09592.1_g00001.1, Sme2.5_09620.1_g00001.1, Sme2.5_09626.1_g00001.1, Sme2.5_09677.1_g00004.1, Sme2.5_09741.1_g00003.1, Sme2.5_09770.1_g00003.1, Sme2.5_09771.1_g00004.1, Sme2.5_09808.1_g00001.1, Sme2.5_09808.1_g00002.1, Sme2.5_09810.1_g00005.1, Sme2.5_09815.1_g00001.1, Sme2.5_09844.1_g00001.1, Sme2.5_09886.1_g00003.1, Sme2.5_09899.1_g00001.1, Sme2.5_09901.1_g00002.1, Sme2.5_09913.1_g00003.1, Sme2.5_09915.1_g00003.1, Sme2.5_09955.1_g00001.1, Sme2.5_09979.1_g00003.1, Sme2.5_10008.1_g00001.1,
Sme2.5_10017.1_g00001.1, Sme2.5_10017.1_g00002.1, Sme2.5_10025.1_g00004.1, Sme2.5_10025.1_g00005.1, Sme2.5_10060.1_g00002.1, Sme2.5_10074.1_g00001.1, Sme2.5_10074.1_g00002.1, Sme2.5_10105.1_g00003.1, Sme2.5_10111.1_g00002.1, Sme2.5_10111.1_g00003.1, Sme2.5_10127.1_g00001.1, Sme2.5_10127.1_g00002.1, Sme2.5_10131.1_g00001.1, Sme2.5_10137.1_g00002.1, Sme2.5_10145.1_g00001.1, Sme2.5_10145.1_g00002.1, Sme2.5_10145.1_g00005.1, Sme2.5_10155.1_g00003.1, Sme2.5_10155.1_g00004.1, Sme2.5_10194.1_g00002.1, Sme2.5_10257.1_g00003.1, Sme2.5_10275.1_g00001.1, Sme2.5_10281.1_g00001.1, Sme2.5_10308.1_g00002.1, Sme2.5_10314.1_g00002.1,
Sme2.5_10353.1_g00002.1, Sme2.5_10355.1_g00001.1, Sme2.5_10370.1_g00001.1, Sme2.5_10386.1_g00004.1, Sme2.5_10418.1_g00003.1, Sme2.5_10472.1_g00001.1, Sme2.5_10495.1_g00004.1, Sme2.5_10511.1_g00002.1, Sme2.5_10521.1_g00001.1, Sme2.5_10570.1_g00001.1, Sme2.5_10578.1_g00001.1, Sme2.5_10630.1_g00001.1, Sme2.5_10638.1_g00001.1, Sme2.5_10641.1_g00001.1, Sme2.5_10648.1_g00001.1, Sme2.5_10653.1_g00001.1, Sme2.5_10682.1_g00001.1, Sme2.5_10685.1_g00007.1, Sme2.5_10695.1_g00001.1, Sme2.5_10705.1_g00001.1, Sme2.5_10711.1_g00001.1, Sme2.5_10749.1_g00002.1, Sme2.5_10768.1_g00001.1, Sme2.5_10796.1_g00001.1, Sme2.5_10819.1_g00001.1,
Sme2.5_10848.1_g00002.1, Sme2.5_10850.1_g00001.1, Sme2.5_10863.1_g00002.1, Sme2.5_10899.1_g00003.1, Sme2.5_10988.1_g00001.1, Sme2.5_10988.1_g00002.1, Sme2.5_11013.1_g00004.1, Sme2.5_11047.1_g00001.1, Sme2.5_11049.1_g00001.1, Sme2.5_11080.1_g00002.1, Sme2.5_11092.1_g00001.1, Sme2.5_11113.1_g00001.1, Sme2.5_11117.1_g00001.1, Sme2.5_11125.1_g00002.1, Sme2.5_11137.1_g00001.1, Sme2.5_11138.1_g00001.1, Sme2.5_11152.1_g00003.1, Sme2.5_11159.1_g00001.1, Sme2.5_11159.1_g00002.1, Sme2.5_11167.1_g00001.1, Sme2.5_11177.1_g00002.1, Sme2.5_11227.1_g00002.1, Sme2.5_11229.1_g00001.1, Sme2.5_11236.1_g00001.1, Sme2.5_11236.1_g00002.1,
Sme2.5_11240.1_g00002.1, Sme2.5_11254.1_g00001.1, Sme2.5_11258.1_g00003.1, Sme2.5_11260.1_g00002.1, Sme2.5_11262.1_g00002.1, Sme2.5_11263.1_g00001.1, Sme2.5_11266.1_g00001.1, Sme2.5_11294.1_g00001.1, Sme2.5_11294.1_g00002.1, Sme2.5_11392.1_g00003.1, Sme2.5_11423.1_g00001.1, Sme2.5_11438.1_g00001.1, Sme2.5_11456.1_g00002.1, Sme2.5_11508.1_g00001.1, Sme2.5_11511.1_g00001.1, Sme2.5_11511.1_g00002.1, Sme2.5_11552.1_g00003.1, Sme2.5_11562.1_g00003.1, Sme2.5_11640.1_g00002.1, Sme2.5_11657.1_g00001.1, Sme2.5_11801.1_g00001.1, Sme2.5_11801.1_g00002.1, Sme2.5_11823.1_g00001.1, Sme2.5_11875.1_g00002.1, Sme2.5_11897.1_g00001.1,
Sme2.5_11906.1_g00001.1, Sme2.5_11926.1_g00001.1, Sme2.5_11971.1_g00001.1, Sme2.5_11985.1_g00002.1, Sme2.5_12012.1_g00001.1, Sme2.5_12014.1_g00001.1, Sme2.5_12029.1_g00001.1, Sme2.5_12058.1_g00001.1, Sme2.5_12063.1_g00001.1, Sme2.5_12063.1_g00002.1, Sme2.5_12066.1_g00003.1, Sme2.5_12078.1_g00001.1, Sme2.5_12082.1_g00003.1, Sme2.5_12092.1_g00002.1, Sme2.5_12099.1_g00001.1, Sme2.5_12114.1_g00002.1, Sme2.5_12119.1_g00001.1, Sme2.5_12142.1_g00001.1, Sme2.5_12178.1_g00001.1, Sme2.5_12181.1_g00002.1, Sme2.5_12194.1_g00001.1, Sme2.5_12197.1_g00002.1, Sme2.5_12223.1_g00002.1, Sme2.5_12241.1_g00001.1, Sme2.5_12267.1_g00005.1,
Sme2.5_12357.1_g00002.1, Sme2.5_12365.1_g00002.1, Sme2.5_12374.1_g00001.1, Sme2.5_12377.1_g00001.1, Sme2.5_12382.1_g00003.1, Sme2.5_12394.1_g00001.1, Sme2.5_12400.1_g00002.1, Sme2.5_12407.1_g00001.1, Sme2.5_12410.1_g00001.1, Sme2.5_12437.1_g00003.1, Sme2.5_12446.1_g00001.1, Sme2.5_12465.1_g00003.1, Sme2.5_12466.1_g00001.1, Sme2.5_12469.1_g00001.1, Sme2.5_12478.1_g00001.1, Sme2.5_12478.1_g00002.1, Sme2.5_12506.1_g00001.1, Sme2.5_12519.1_g00001.1, Sme2.5_12532.1_g00002.1, Sme2.5_12539.1_g00002.1, Sme2.5_12572.1_g00001.1, Sme2.5_12590.1_g00003.1, Sme2.5_12599.1_g00002.1, Sme2.5_12604.1_g00003.1, Sme2.5_12621.1_g00001.1,
Sme2.5_12624.1_g00002.1, Sme2.5_12624.1_g00003.1, Sme2.5_12660.1_g00001.1, Sme2.5_12674.1_g00001.1, Sme2.5_12683.1_g00001.1, Sme2.5_12687.1_g00001.1, Sme2.5_12694.1_g00001.1, Sme2.5_12701.1_g00003.1, Sme2.5_12724.1_g00002.1, Sme2.5_12771.1_g00001.1, Sme2.5_12787.1_g00001.1, Sme2.5_12806.1_g00002.1, Sme2.5_12826.1_g00002.1, Sme2.5_12852.1_g00001.1, Sme2.5_12857.1_g00002.1, Sme2.5_12876.1_g00001.1, Sme2.5_12894.1_g00001.1, Sme2.5_12910.1_g00001.1, Sme2.5_12918.1_g00001.1, Sme2.5_12924.1_g00002.1, Sme2.5_12961.1_g00002.1, Sme2.5_12974.1_g00001.1, Sme2.5_12979.1_g00001.1, Sme2.5_12995.1_g00002.1, Sme2.5_12995.1_g00003.1,
Sme2.5_13031.1_g00001.1, Sme2.5_13047.1_g00001.1, Sme2.5_13066.1_g00002.1, Sme2.5_13185.1_g00003.1, Sme2.5_13188.1_g00001.1, Sme2.5_13267.1_g00003.1, Sme2.5_13294.1_g00001.1, Sme2.5_13305.1_g00001.1, Sme2.5_13315.1_g00001.1, Sme2.5_13361.1_g00002.1, Sme2.5_13371.1_g00001.1, Sme2.5_13380.1_g00001.1, Sme2.5_13387.1_g00001.1, Sme2.5_13388.1_g00001.1, Sme2.5_13393.1_g00001.1, Sme2.5_13410.1_g00001.1, Sme2.5_13421.1_g00001.1, Sme2.5_13473.1_g00001.1, Sme2.5_13478.1_g00001.1, Sme2.5_13572.1_g00002.1, Sme2.5_13580.1_g00001.1, Sme2.5_13651.1_g00002.1, Sme2.5_13653.1_g00002.1, Sme2.5_13685.1_g00002.1, Sme2.5_13690.1_g00001.1,
Sme2.5_13722.1_g00001.1, Sme2.5_13733.1_g00001.1, Sme2.5_13751.1_g00002.1, Sme2.5_13780.1_g00001.1, Sme2.5_13802.1_g00003.1, Sme2.5_13847.1_g00002.1, Sme2.5_13850.1_g00001.1, Sme2.5_13865.1_g00004.1, Sme2.5_13924.1_g00001.1, Sme2.5_13933.1_g00001.1, Sme2.5_13937.1_g00001.1, Sme2.5_13942.1_g00001.1, Sme2.5_13948.1_g00002.1, Sme2.5_13961.1_g00001.1, Sme2.5_13979.1_g00001.1, Sme2.5_14014.1_g00002.1, Sme2.5_14017.1_g00001.1, Sme2.5_14017.1_g00002.1, Sme2.5_14032.1_g00001.1, Sme2.5_14064.1_g00001.1, Sme2.5_14065.1_g00002.1, Sme2.5_14070.1_g00001.1, Sme2.5_14125.1_g00002.1, Sme2.5_14140.1_g00001.1, Sme2.5_14145.1_g00001.1,
Sme2.5_14153.1_g00001.1, Sme2.5_14165.1_g00001.1, Sme2.5_14175.1_g00001.1, Sme2.5_14179.1_g00001.1, Sme2.5_14255.1_g00001.1, Sme2.5_14280.1_g00001.1, Sme2.5_14319.1_g00002.1, Sme2.5_14358.1_g00001.1, Sme2.5_14362.1_g00001.1, Sme2.5_14362.1_g00002.1, Sme2.5_14380.1_g00001.1, Sme2.5_14469.1_g00001.1, Sme2.5_14590.1_g00001.1, Sme2.5_14599.1_g00001.1, Sme2.5_14672.1_g00002.1, Sme2.5_14677.1_g00001.1, Sme2.5_14677.1_g00002.1, Sme2.5_14678.1_g00003.1, Sme2.5_14688.1_g00001.1, Sme2.5_14691.1_g00004.1, Sme2.5_14717.1_g00001.1, Sme2.5_14717.1_g00002.1, Sme2.5_14755.1_g00001.1, Sme2.5_14755.1_g00002.1, Sme2.5_14779.1_g00001.1,
Sme2.5_14799.1_g00001.1, Sme2.5_14838.1_g00001.1, Sme2.5_14861.1_g00001.1, Sme2.5_14866.1_g00002.1, Sme2.5_14896.1_g00001.1, Sme2.5_14906.1_g00002.1, Sme2.5_14910.1_g00001.1, Sme2.5_14911.1_g00001.1, Sme2.5_14913.1_g00001.1, Sme2.5_14923.1_g00001.1, Sme2.5_14935.1_g00002.1, Sme2.5_14936.1_g00001.1, Sme2.5_14937.1_g00001.1, Sme2.5_14959.1_g00001.1, Sme2.5_15004.1_g00002.1, Sme2.5_15034.1_g00001.1, Sme2.5_15065.1_g00001.1, Sme2.5_15199.1_g00001.1, Sme2.5_15204.1_g00003.1, Sme2.5_15217.1_g00001.1, Sme2.5_15300.1_g00001.1, Sme2.5_15335.1_g00002.1, Sme2.5_15389.1_g00001.1, Sme2.5_15391.1_g00001.1, Sme2.5_15402.1_g00001.1,
Sme2.5_15409.1_g00002.1, Sme2.5_15425.1_g00002.1, Sme2.5_15521.1_g00001.1, Sme2.5_15526.1_g00001.1, Sme2.5_15594.1_g00001.1, Sme2.5_15594.1_g00002.1, Sme2.5_15617.1_g00001.1, Sme2.5_15642.1_g00001.1, Sme2.5_15753.1_g00001.1, Sme2.5_15788.1_g00002.1, Sme2.5_15828.1_g00001.1, Sme2.5_15874.1_g00001.1, Sme2.5_15885.1_g00001.1, Sme2.5_15885.1_g00002.1, Sme2.5_15936.1_g00001.1, Sme2.5_16051.1_g00001.1, Sme2.5_16053.1_g00001.1, Sme2.5_16112.1_g00001.1, Sme2.5_16115.1_g00001.1, Sme2.5_16118.1_g00003.1, Sme2.5_16121.1_g00002.1, Sme2.5_16171.1_g00001.1, Sme2.5_16207.1_g00004.1, Sme2.5_16210.1_g00001.1, Sme2.5_16210.1_g00002.1,
Sme2.5_16313.1_g00001.1, Sme2.5_16333.1_g00001.1, Sme2.5_16381.1_g00001.1, Sme2.5_16429.1_g00002.1, Sme2.5_16482.1_g00001.1, Sme2.5_16500.1_g00001.1, Sme2.5_16518.1_g00002.1, Sme2.5_16554.1_g00001.1, Sme2.5_16566.1_g00001.1, Sme2.5_16708.1_g00001.1, Sme2.5_16715.1_g00001.1, Sme2.5_16721.1_g00001.1, Sme2.5_16761.1_g00002.1, Sme2.5_16786.1_g00001.1, Sme2.5_16804.1_g00001.1, Sme2.5_16816.1_g00001.1, Sme2.5_16867.1_g00001.1, Sme2.5_17021.1_g00001.1, Sme2.5_17026.1_g00001.1, Sme2.5_17101.1_g00001.1, Sme2.5_17108.1_g00001.1, Sme2.5_17120.1_g00002.1, Sme2.5_17132.1_g00001.1, Sme2.5_17142.1_g00001.1, Sme2.5_17207.1_g00001.1,
Sme2.5_17226.1_g00001.1, Sme2.5_17255.1_g00001.1, Sme2.5_17256.1_g00001.1, Sme2.5_17285.1_g00001.1, Sme2.5_17320.1_g00001.1, Sme2.5_17327.1_g00001.1, Sme2.5_17350.1_g00002.1, Sme2.5_17373.1_g00002.1, Sme2.5_17383.1_g00001.1, Sme2.5_17455.1_g00001.1, Sme2.5_17479.1_g00001.1, Sme2.5_17486.1_g00002.1, Sme2.5_17505.1_g00002.1, Sme2.5_17526.1_g00002.1, Sme2.5_17538.1_g00001.1, Sme2.5_17550.1_g00001.1, Sme2.5_17576.1_g00001.1, Sme2.5_17655.1_g00001.1, Sme2.5_17682.1_g00001.1, Sme2.5_17686.1_g00001.1, Sme2.5_17726.1_g00001.1, Sme2.5_17737.1_g00001.1, Sme2.5_17805.1_g00001.1, Sme2.5_17862.1_g00001.1, Sme2.5_17943.1_g00001.1,
Sme2.5_17948.1_g00001.1, Sme2.5_17996.1_g00001.1, Sme2.5_18009.1_g00002.1, Sme2.5_18122.1_g00001.1, Sme2.5_18130.1_g00001.1, Sme2.5_18147.1_g00001.1, Sme2.5_18167.1_g00001.1, Sme2.5_18218.1_g00001.1, Sme2.5_18259.1_g00001.1, Sme2.5_18306.1_g00001.1, Sme2.5_18314.1_g00001.1, Sme2.5_18365.1_g00001.1, Sme2.5_18459.1_g00001.1, Sme2.5_18492.1_g00001.1, Sme2.5_18497.1_g00001.1, Sme2.5_18506.1_g00001.1, Sme2.5_18545.1_g00001.1, Sme2.5_18549.1_g00001.1, Sme2.5_18556.1_g00001.1, Sme2.5_18588.1_g00002.1, Sme2.5_18623.1_g00001.1, Sme2.5_18645.1_g00001.1, Sme2.5_18653.1_g00001.1, Sme2.5_18690.1_g00001.1, Sme2.5_18691.1_g00001.1,
Sme2.5_18691.1_g00002.1, Sme2.5_18734.1_g00001.1, Sme2.5_18746.1_g00001.1, Sme2.5_18754.1_g00001.1, Sme2.5_18777.1_g00001.1, Sme2.5_18787.1_g00001.1, Sme2.5_18797.1_g00001.1, Sme2.5_18815.1_g00001.1, Sme2.5_18858.1_g00001.1, Sme2.5_18859.1_g00001.1, Sme2.5_18902.1_g00001.1, Sme2.5_18914.1_g00003.1, Sme2.5_18942.1_g00001.1, Sme2.5_18952.1_g00001.1, Sme2.5_18973.1_g00001.1, Sme2.5_18992.1_g00001.1, Sme2.5_19006.1_g00001.1, Sme2.5_19020.1_g00001.1, Sme2.5_19021.1_g00002.1, Sme2.5_19147.1_g00002.1, Sme2.5_19218.1_g00001.1, Sme2.5_19224.1_g00001.1, Sme2.5_19257.1_g00002.1, Sme2.5_19276.1_g00001.1, Sme2.5_19291.1_g00001.1,
Sme2.5_19395.1_g00001.1, Sme2.5_19440.1_g00001.1, Sme2.5_19452.1_g00001.1, Sme2.5_19503.1_g00001.1, Sme2.5_19553.1_g00001.1, Sme2.5_19618.1_g00001.1, Sme2.5_19730.1_g00002.1, Sme2.5_19758.1_g00001.1, Sme2.5_19779.1_g00001.1, Sme2.5_19784.1_g00001.1, Sme2.5_19816.1_g00001.1, Sme2.5_19864.1_g00001.1, Sme2.5_19877.1_g00001.1, Sme2.5_19890.1_g00001.1, Sme2.5_19911.1_g00001.1, Sme2.5_19926.1_g00001.1, Sme2.5_19998.1_g00001.1, Sme2.5_20066.1_g00001.1, Sme2.5_20132.1_g00001.1, Sme2.5_20146.1_g00001.1, Sme2.5_20157.1_g00001.1, Sme2.5_20238.1_g00001.1, Sme2.5_20252.1_g00001.1, Sme2.5_20255.1_g00001.1, Sme2.5_20275.1_g00001.1,
Sme2.5_20281.1_g00001.1, Sme2.5_20290.1_g00001.1, Sme2.5_20343.1_g00001.1, Sme2.5_20345.1_g00001.1, Sme2.5_20411.1_g00002.1, Sme2.5_20437.1_g00001.1, Sme2.5_20494.1_g00001.1, Sme2.5_20530.1_g00001.1, Sme2.5_20668.1_g00001.1, Sme2.5_20702.1_g00001.1, Sme2.5_20742.1_g00001.1, Sme2.5_20814.1_g00001.1, Sme2.5_20845.1_g00002.1, Sme2.5_20866.1_g00001.1, Sme2.5_20888.1_g00001.1, Sme2.5_20888.1_g00002.1, Sme2.5_20928.1_g00002.1, Sme2.5_20963.1_g00001.1, Sme2.5_21035.1_g00001.1, Sme2.5_21197.1_g00001.1, Sme2.5_21232.1_g00001.1, Sme2.5_21282.1_g00001.1, Sme2.5_21314.1_g00001.1, Sme2.5_21378.1_g00001.1, Sme2.5_21423.1_g00001.1,
Sme2.5_21442.1_g00001.1, Sme2.5_21454.1_g00002.1, Sme2.5_21508.1_g00001.1, Sme2.5_21573.1_g00001.1, Sme2.5_21578.1_g00001.1, Sme2.5_21624.1_g00001.1, Sme2.5_21758.1_g00002.1, Sme2.5_21801.1_g00001.1, Sme2.5_21857.1_g00001.1, Sme2.5_21863.1_g00001.1, Sme2.5_21899.1_g00001.1, Sme2.5_21918.1_g00001.1, Sme2.5_21921.1_g00001.1, Sme2.5_22041.1_g00001.1, Sme2.5_22100.1_g00001.1, Sme2.5_22126.1_g00001.1, Sme2.5_22208.1_g00001.1, Sme2.5_22246.1_g00001.1, Sme2.5_22281.1_g00001.1, Sme2.5_22474.1_g00001.1, Sme2.5_22767.1_g00001.1, Sme2.5_22823.1_g00001.1, Sme2.5_22898.1_g00001.1, Sme2.5_22967.1_g00001.1, Sme2.5_22982.1_g00001.1,
Sme2.5_23039.1_g00001.1, Sme2.5_23068.1_g00001.1, Sme2.5_23094.1_g00001.1, Sme2.5_23095.1_g00001.1, Sme2.5_23121.1_g00001.1, Sme2.5_23147.1_g00001.1, Sme2.5_23149.1_g00001.1, Sme2.5_23183.1_g00001.1, Sme2.5_23310.1_g00001.1, Sme2.5_23385.1_g00001.1, Sme2.5_23420.1_g00001.1, Sme2.5_23429.1_g00001.1, Sme2.5_23458.1_g00001.1, Sme2.5_23458.1_g00002.1, Sme2.5_23641.1_g00001.1, Sme2.5_23658.1_g00002.1, Sme2.5_23664.1_g00001.1, Sme2.5_23669.1_g00001.1, Sme2.5_23768.1_g00001.1, Sme2.5_23859.1_g00001.1, Sme2.5_23859.1_g00002.1, Sme2.5_23981.1_g00001.1, Sme2.5_24057.1_g00001.1, Sme2.5_24115.1_g00001.1, Sme2.5_24129.1_g00001.1,
Sme2.5_24237.1_g00001.1, Sme2.5_24238.1_g00001.1, Sme2.5_24273.1_g00001.1, Sme2.5_24274.1_g00001.1, Sme2.5_24285.1_g00001.1, Sme2.5_24360.1_g00001.1, Sme2.5_24387.1_g00001.1, Sme2.5_24397.1_g00001.1, Sme2.5_24495.1_g00001.1, Sme2.5_24527.1_g00001.1, Sme2.5_24548.1_g00001.1, Sme2.5_24566.1_g00001.1, Sme2.5_24692.1_g00001.1, Sme2.5_24708.1_g00001.1, Sme2.5_24738.1_g00001.1, Sme2.5_24744.1_g00001.1, Sme2.5_24751.1_g00001.1, Sme2.5_24804.1_g00001.1, Sme2.5_24839.1_g00001.1, Sme2.5_24862.1_g00001.1, Sme2.5_24866.1_g00001.1, Sme2.5_24871.1_g00001.1, Sme2.5_25181.1_g00001.1, Sme2.5_25325.1_g00001.1, Sme2.5_25403.1_g00001.1,
Sme2.5_25535.1_g00001.1, Sme2.5_25640.1_g00001.1, Sme2.5_25660.1_g00001.1, Sme2.5_25832.1_g00001.1, Sme2.5_25863.1_g00001.1, Sme2.5_25901.1_g00001.1, Sme2.5_25924.1_g00001.1, Sme2.5_25994.1_g00001.1, Sme2.5_26369.1_g00001.1, Sme2.5_26393.1_g00001.1, Sme2.5_26507.1_g00001.1, Sme2.5_26660.1_g00001.1, Sme2.5_26715.1_g00001.1, Sme2.5_27142.1_g00001.1, Sme2.5_27154.1_g00001.1, Sme2.5_27312.1_g00001.1, Sme2.5_27516.1_g00001.1, Sme2.5_27647.1_g00001.1, Sme2.5_27685.1_g00001.1, Sme2.5_27717.1_g00001.1, Sme2.5_27719.1_g00001.1, Sme2.5_27782.1_g00001.1, Sme2.5_27942.1_g00001.1, Sme2.5_28152.1_g00001.1, Sme2.5_28195.1_g00001.1,
Sme2.5_28435.1_g00002.1, Sme2.5_28603.1_g00001.1, Sme2.5_28698.1_g00001.1, Sme2.5_28736.1_g00001.1, Sme2.5_28742.1_g00001.1, Sme2.5_28925.1_g00001.1, Sme2.5_29006.1_g00001.1, Sme2.5_29053.1_g00001.1, Sme2.5_29053.1_g00002.1, Sme2.5_29180.1_g00001.1, Sme2.5_29441.1_g00001.1, Sme2.5_29451.1_g00001.1, Sme2.5_29478.1_g00001.1, Sme2.5_29600.1_g00001.1, Sme2.5_29675.1_g00001.1, Sme2.5_29739.1_g00001.1, Sme2.5_29770.1_g00001.1, Sme2.5_29896.1_g00001.1, Sme2.5_30222.1_g00001.1, Sme2.5_30543.1_g00001.1, Sme2.5_31308.1_g00001.1, Sme2.5_31321.1_g00001.1, Sme2.5_31389.1_g00001.1, Sme2.5_32029.1_g00001.1, Sme2.5_33504.1_g00001.1
